Molybdopterin biosynthesis in Colletotrichum sublineola

Class: Cofactor biosynthesis. Proteins placed by automatic annotation (unreviewed entries).

Member: molybdopterin synthase (EC 2.8.1.12). Genes: cnxH (CSUB01_08034, A0A066WZE8)
  2 [molybdopterin-synthase sulfur-carrier protein]-C-terminal-Gly-aminoethanethioate + cyclic pyranopterin phosphate + H2O = molybdopterin + 2 [molybdopterin-synthase sulfur-carrier protein]-C-terminal Gly-Gly + 2 H(+) [RHEA:26333]
Member: molybdopterin molybdotransferase (EC 2.10.1.1); molybdopterin adenylyltransferase (EC 2.7.7.75). Genes: CSUB01_05343 (A0A066XUI7), CSUB01_00234 (A0A066XUN4)
  adenylyl-molybdopterin + molybdate = Mo-molybdopterin + AMP + H(+) [RHEA:35047]
  molybdopterin + ATP + H(+) = adenylyl-molybdopterin + diphosphate [RHEA:31331]
Member: molybdopterin-synthase adenylyltransferase (EC 2.7.7.80); molybdopterin synthase sulfurtransferase (EC 2.8.1.11). Genes: uba4 (CSUB01_07778, A0A066X5L9)
  [molybdopterin-synthase sulfur-carrier protein]-C-terminal Gly-Gly + ATP + H(+) = [molybdopterin-synthase sulfur-carrier protein]-C-terminal Gly-Gly-AMP + diphosphate [RHEA:43616]
  [molybdopterin-synthase sulfur-carrier protein]-C-terminal Gly-Gly-AMP + S-sulfanyl-L-cysteinyl-[cysteine desulfurase] + AH2 = [molybdopterin-synthase sulfur-carrier protein]-C-terminal-Gly-aminoethanethioate + L-cysteinyl-[cysteine desulfurase] + A + AMP + 2 H(+) [RHEA:48612]
Member: cyclic pyranopterin monophosphate synthase (EC 4.6.1.17); GTP 3',8-cyclase (EC 4.1.99.22). Genes: CSUB01_00413 (A0A066XFB6)
  (8S)-3',8-cyclo-7,8-dihydroguanosine 5'-triphosphate = cyclic pyranopterin phosphate + diphosphate [RHEA:49580]
  GTP + AH2 + S-adenosyl-L-methionine = (8S)-3',8-cyclo-7,8-dihydroguanosine 5'-triphosphate + 5'-deoxyadenosine + L-methionine + A + H(+) [RHEA:49576]
Other members. Genes: cnxG (CSUB01_01887, A0A066X9M5)
